Fatty acid biosynthesis - Algicella marina
KEGG pathway amaq00061
Organism: Algicella marina (Prokaryotes > Bacteria > Alphaproteobacteria > Algicella)
Derived from the reference map by orthology, which does not show that the pathway is active here.
Class: Metabolism > Lipid metabolism

Fatty acid biosynthesis, elongation (module M00083, complete in this genome)
1. Acetyl-[acyl-carrier protein] + Malonyl-[acyl-carrier protein] => Acetoacetyl-[acp]. Acetyl-[acyl-carrier protein] + Malonyl-[acyl-carrier protein] <=> Acetoacetyl-[acp] + CO2 + Acyl-carrier protein (R04355, EC 2.3.1.179, 2.3.1.41). Catalysed by 3-oxoacyl-[acyl-carrier-protein] synthase I: fabB (GO499_18130); 3-oxoacyl-[acyl-carrier-protein] synthase II: fabF (GO499_04740).
2. Acetoacetyl-[acp] <=> (3R)-3-Hydroxybutanoyl-[acyl-carrier protein]. (3R)-3-Hydroxybutanoyl-[acyl-carrier protein] + NADP+ <=> Acetoacetyl-[acp] + NADPH + H+ (R04533, EC 1.1.1.100). Catalysed by 3-oxoacyl-[acyl-carrier protein] reductase: fabG (GO499_04720), GO499_05255, GO499_09480, GO499_14880.
3. (3R)-3-Hydroxybutanoyl-[acyl-carrier protein] <=> But-2-enoyl-[acyl-carrier protein]. (3R)-3-Hydroxybutanoyl-[acyl-carrier protein] <=> But-2-enoyl-[acyl-carrier protein] + H2O (R04428, EC 4.2.1.59). Catalysed by 3-hydroxyacyl-[acyl-carrier protein] dehydratase / trans-2-decenoyl-[acyl-carrier protein] isomerase: fabA (GO499_18125); 3-hydroxyacyl-[acyl-carrier-protein] dehydratase: fabZ (GO499_05685).
4. But-2-enoyl-[acyl-carrier protein] <=> Butyryl-[acp]. Butyryl-[acp] + NAD+ <=> But-2-enoyl-[acyl-carrier protein] + NADH + H+ (R04429, EC 1.3.1.9). Catalysed by enoyl-[acyl-carrier protein] reductase I: fabI (GO499_07085), GO499_18135. Alternatively: Butyryl-[acp] + NADP+ <=> But-2-enoyl-[acyl-carrier protein] + NADPH + H+ (R04430, EC 1.3.1.10). Catalysed by enoyl-[acyl-carrier protein] reductase I: fabI, GO499_18135.
5. Butyryl-[acp] + Malonyl-[acyl-carrier protein] => 3-Oxohexanoyl-[acp]. Butyryl-[acp] + Malonyl-[acyl-carrier protein] <=> 3-Oxohexanoyl-[acp] + CO2 + Acyl-carrier protein (R04952, EC 2.3.1.179, 2.3.1.41). Catalysed by 3-oxoacyl-[acyl-carrier-protein] synthase I: fabB; 3-oxoacyl-[acyl-carrier-protein] synthase II: fabF.
6. 3-Oxohexanoyl-[acp] <=> (3R)-3-Hydroxyhexanoyl-[acyl-carrier protein]. (3R)-3-Hydroxyhexanoyl-[acyl-carrier protein] + NADP+ <=> 3-Oxohexanoyl-[acp] + NADPH + H+ (R04953, EC 1.1.1.100). Catalysed by 3-oxoacyl-[acyl-carrier protein] reductase: fabG, GO499_05255, GO499_09480, GO499_14880.
7. (3R)-3-Hydroxyhexanoyl-[acyl-carrier protein] <=> trans-Hex-2-enoyl-[acp]. (3R)-3-Hydroxyhexanoyl-[acyl-carrier protein] <=> trans-Hex-2-enoyl-[acp] + H2O (R04954, EC 4.2.1.59). Catalysed by 3-hydroxyacyl-[acyl-carrier protein] dehydratase / trans-2-decenoyl-[acyl-carrier protein] isomerase: fabA; 3-hydroxyacyl-[acyl-carrier-protein] dehydratase: fabZ.
8. trans-Hex-2-enoyl-[acp] <=> Hexanoyl-[acp]. Hexanoyl-[acp] + NAD+ <=> trans-Hex-2-enoyl-[acp] + NADH + H+ (R04955, EC 1.3.1.9). Catalysed by enoyl-[acyl-carrier protein] reductase I: fabI, GO499_18135. Alternatively: Hexanoyl-[acp] + NADP+ <=> trans-Hex-2-enoyl-[acp] + NADPH + H+ (R04956, EC 1.3.1.10). Catalysed by enoyl-[acyl-carrier protein] reductase I: fabI, GO499_18135.
9. Hexanoyl-[acp] + Malonyl-[acyl-carrier protein] => 3-Oxooctanoyl-[acp]. Hexanoyl-[acp] + Malonyl-[acyl-carrier protein] <=> 3-Oxooctanoyl-[acp] + CO2 + Acyl-carrier protein (R04957, EC 2.3.1.179, 2.3.1.41). Catalysed by 3-oxoacyl-[acyl-carrier-protein] synthase I: fabB; 3-oxoacyl-[acyl-carrier-protein] synthase II: fabF.
10. 3-Oxooctanoyl-[acp] <=> (3R)-3-Hydroxyoctanoyl-[acyl-carrier protein]. (3R)-3-Hydroxyoctanoyl-[acyl-carrier protein] + NADP+ <=> 3-Oxooctanoyl-[acp] + NADPH + H+ (R04536, EC 1.1.1.100). Catalysed by 3-oxoacyl-[acyl-carrier protein] reductase: fabG, GO499_05255, GO499_09480, GO499_14880.
11. (3R)-3-Hydroxyoctanoyl-[acyl-carrier protein] <=> trans-Oct-2-enoyl-[acp]. (3R)-3-Hydroxyoctanoyl-[acyl-carrier protein] <=> trans-Oct-2-enoyl-[acp] + H2O (R04537, EC 4.2.1.59). Catalysed by 3-hydroxyacyl-[acyl-carrier protein] dehydratase / trans-2-decenoyl-[acyl-carrier protein] isomerase: fabA; 3-hydroxyacyl-[acyl-carrier-protein] dehydratase: fabZ.
12. trans-Oct-2-enoyl-[acp] <=> Octanoyl-[acp]. Octanoyl-[acp] + NAD+ <=> trans-Oct-2-enoyl-[acp] + NADH + H+ (R04958, EC 1.3.1.9). Catalysed by enoyl-[acyl-carrier protein] reductase I: fabI, GO499_18135. Alternatively: Octanoyl-[acp] + NADP+ <=> trans-Oct-2-enoyl-[acp] + NADPH + H+ (R04959, EC 1.3.1.10). Catalysed by enoyl-[acyl-carrier protein] reductase I: fabI, GO499_18135.
13. Octanoyl-[acp] + Malonyl-[acyl-carrier protein] => 3-Oxodecanoyl-[acp]. Octanoyl-[acp] + Malonyl-[acyl-carrier protein] <=> 3-Oxodecanoyl-[acp] + CO2 + Acyl-carrier protein (R04960, EC 2.3.1.179, 2.3.1.41). Catalysed by 3-oxoacyl-[acyl-carrier-protein] synthase I: fabB; 3-oxoacyl-[acyl-carrier-protein] synthase II: fabF.
14. 3-Oxodecanoyl-[acp] <=> (3R)-3-Hydroxydecanoyl-[acyl-carrier protein]. (3R)-3-Hydroxydecanoyl-[acyl-carrier protein] + NADP+ <=> 3-Oxodecanoyl-[acp] + NADPH (R04534, EC 1.1.1.100). Catalysed by 3-oxoacyl-[acyl-carrier protein] reductase: fabG, GO499_05255, GO499_09480, GO499_14880.
15. (3R)-3-Hydroxydecanoyl-[acyl-carrier protein] <=> trans-Dec-2-enoyl-[acp]. (3R)-3-Hydroxydecanoyl-[acyl-carrier protein] <=> trans-Dec-2-enoyl-[acp] + H2O (R04535, EC 4.2.1.59). Catalysed by 3-hydroxyacyl-[acyl-carrier protein] dehydratase / trans-2-decenoyl-[acyl-carrier protein] isomerase: fabA; 3-hydroxyacyl-[acyl-carrier-protein] dehydratase: fabZ.
16. trans-Dec-2-enoyl-[acp] <=> Decanoyl-[acp]. Decanoyl-[acp] + NAD+ <=> trans-Dec-2-enoyl-[acp] + NADH + H+ (R04961, EC 1.3.1.9). Catalysed by enoyl-[acyl-carrier protein] reductase I: fabI, GO499_18135. Alternatively: Decanoyl-[acp] + NADP+ <=> trans-Dec-2-enoyl-[acp] + NADPH + H+ (R04962, EC 1.3.1.10). Catalysed by enoyl-[acyl-carrier protein] reductase I: fabI, GO499_18135.
17. Decanoyl-[acp] + Malonyl-[acyl-carrier protein] => 3-Oxododecanoyl-[acp]. Decanoyl-[acp] + Malonyl-[acyl-carrier protein] <=> 3-Oxododecanoyl-[acp] + CO2 + Acyl-carrier protein (R04963, EC 2.3.1.179, 2.3.1.41). Catalysed by 3-oxoacyl-[acyl-carrier-protein] synthase I: fabB; 3-oxoacyl-[acyl-carrier-protein] synthase II: fabF.
18. 3-Oxododecanoyl-[acp] <=> (3R)-3-Hydroxydodecanoyl-[acyl-carrier protein]. (3R)-3-Hydroxydodecanoyl-[acyl-carrier protein] + NADP+ <=> 3-Oxododecanoyl-[acp] + NADPH + H+ (R04964, EC 1.1.1.100). Catalysed by 3-oxoacyl-[acyl-carrier protein] reductase: fabG, GO499_05255, GO499_09480, GO499_14880.
19. (3R)-3-Hydroxydodecanoyl-[acyl-carrier protein] <=> trans-Dodec-2-enoyl-[acp]. (3R)-3-Hydroxydodecanoyl-[acyl-carrier protein] <=> trans-Dodec-2-enoyl-[acp] + H2O (R04965, EC 4.2.1.59). Catalysed by 3-hydroxyacyl-[acyl-carrier protein] dehydratase / trans-2-decenoyl-[acyl-carrier protein] isomerase: fabA; 3-hydroxyacyl-[acyl-carrier-protein] dehydratase: fabZ.
20. trans-Dodec-2-enoyl-[acp] <=> Dodecanoyl-[acyl-carrier protein]. Dodecanoyl-[acyl-carrier protein] + NAD+ <=> trans-Dodec-2-enoyl-[acp] + NADH + H+ (R04724, EC 1.3.1.9). Catalysed by enoyl-[acyl-carrier protein] reductase I: fabI, GO499_18135. Alternatively: Dodecanoyl-[acyl-carrier protein] + NADP+ <=> trans-Dodec-2-enoyl-[acp] + NADPH + H+ (R04725, EC 1.3.1.10). Catalysed by enoyl-[acyl-carrier protein] reductase I: fabI, GO499_18135.
21. Dodecanoyl-[acyl-carrier protein] + Malonyl-[acyl-carrier protein] => 3-Oxotetradecanoyl-[acp]. Dodecanoyl-[acyl-carrier protein] + Malonyl-[acyl-carrier protein] <=> 3-Oxotetradecanoyl-[acp] + CO2 + Acyl-carrier protein (R04726, EC 2.3.1.179, 2.3.1.41). Catalysed by 3-oxoacyl-[acyl-carrier-protein] synthase I: fabB; 3-oxoacyl-[acyl-carrier-protein] synthase II: fabF.
22. 3-Oxotetradecanoyl-[acp] <=> (3R)-3-Hydroxytetradecanoyl-[acyl-carrier protein]. (3R)-3-Hydroxytetradecanoyl-[acyl-carrier protein] + NADP+ <=> 3-Oxotetradecanoyl-[acp] + NADPH + H+ (R04566, EC 1.1.1.100). Catalysed by 3-oxoacyl-[acyl-carrier protein] reductase: fabG, GO499_05255, GO499_09480, GO499_14880.
23. (3R)-3-Hydroxytetradecanoyl-[acyl-carrier protein] <=> trans-Tetradec-2-enoyl-[acp]. (3R)-3-Hydroxytetradecanoyl-[acyl-carrier protein] <=> trans-Tetradec-2-enoyl-[acp] + H2O (R04568, EC 4.2.1.59). Catalysed by 3-hydroxyacyl-[acyl-carrier protein] dehydratase / trans-2-decenoyl-[acyl-carrier protein] isomerase: fabA; 3-hydroxyacyl-[acyl-carrier-protein] dehydratase: fabZ.
24. trans-Tetradec-2-enoyl-[acp] <=> Tetradecanoyl-[acp]. Tetradecanoyl-[acp] + NAD+ <=> trans-Tetradec-2-enoyl-[acp] + NADH + H+ (R04966, EC 1.3.1.9). Catalysed by enoyl-[acyl-carrier protein] reductase I: fabI, GO499_18135. Alternatively: Tetradecanoyl-[acp] + NADP+ <=> trans-Tetradec-2-enoyl-[acp] + NADPH + H+ (R04967, EC 1.3.1.10). Catalysed by enoyl-[acyl-carrier protein] reductase I: fabI, GO499_18135.
25. Tetradecanoyl-[acp] + Malonyl-[acyl-carrier protein] => 3-Oxohexadecanoyl-[acp]. Tetradecanoyl-[acp] + Malonyl-[acyl-carrier protein] <=> 3-Oxohexadecanoyl-[acp] + CO2 + Acyl-carrier protein (R04968, EC 2.3.1.179, 2.3.1.41). Catalysed by 3-oxoacyl-[acyl-carrier-protein] synthase I: fabB; 3-oxoacyl-[acyl-carrier-protein] synthase II: fabF.
26. 3-Oxohexadecanoyl-[acp] <=> (3R)-3-Hydroxypalmitoyl-[acyl-carrier protein]. (3R)-3-Hydroxypalmitoyl-[acyl-carrier protein] + NADP+ <=> 3-Oxohexadecanoyl-[acp] + NADPH + H+ (R04543, EC 1.1.1.100). Catalysed by 3-oxoacyl-[acyl-carrier protein] reductase: fabG, GO499_05255, GO499_09480, GO499_14880.
27. (3R)-3-Hydroxypalmitoyl-[acyl-carrier protein] <=> trans-Hexadec-2-enoyl-[acp]. (3R)-3-Hydroxypalmitoyl-[acyl-carrier protein] <=> trans-Hexadec-2-enoyl-[acp] + H2O (R04544, EC 4.2.1.59). Catalysed by 3-hydroxyacyl-[acyl-carrier protein] dehydratase / trans-2-decenoyl-[acyl-carrier protein] isomerase: fabA; 3-hydroxyacyl-[acyl-carrier-protein] dehydratase: fabZ.
28. trans-Hexadec-2-enoyl-[acp] <=> Hexadecanoyl-[acp]. Hexadecanoyl-[acp] + NAD+ <=> trans-Hexadec-2-enoyl-[acp] + NADH + H+ (R04969, EC 1.3.1.9). Catalysed by enoyl-[acyl-carrier protein] reductase I: fabI, GO499_18135. Alternatively: Hexadecanoyl-[acp] + NADP+ <=> trans-Hexadec-2-enoyl-[acp] + NADPH + H+ (R04970, EC 1.3.1.10). Catalysed by enoyl-[acyl-carrier protein] reductase I: fabI, GO499_18135.

Fatty acid biosynthesis, initiation (module M00082, complete in this genome)
1. Acetyl-CoA <=> Malonyl-CoA. ATP + Acetyl-CoA + HCO3- <=> ADP + Orthophosphate + Malonyl-CoA (R00742, EC 6.4.1.2). Catalysed by acetyl-CoA carboxylase, biotin carboxylase subunit: accC (GO499_05525); acetyl-CoA carboxylase carboxyl transferase subunit alpha: GO499_18680; acetyl-CoA carboxylase carboxyl transferase subunit beta: GO499_17615; acetyl-CoA carboxylase biotin carboxyl carrier protein: accB (GO499_05530).
2. Malonyl-CoA => Malonyl-[acyl-carrier protein]. Malonyl-CoA + Acyl-carrier protein <=> CoA + Malonyl-[acyl-carrier protein] (R01626, EC 2.3.1.39). Catalysed by [acyl-carrier-protein] S-malonyltransferase: fabD (GO499_04715).
3. From the substrate of step 1: Acetyl-CoA => Acetyl-[acyl-carrier protein]. Reaction R01624. No gene is listed for this step.
4. Acetyl-[acyl-carrier protein] + Malonyl-[acyl-carrier protein] => Acetoacetyl-[acp]. Reaction R04355 (fabB, fabF), as in step 1 of module M00083.
* Alternative to steps 3-4: Acetyl-CoA + Malonyl-[acyl-carrier protein] => Acetoacetyl-[acp]. Acetyl-CoA + Malonyl-[acyl-carrier protein] <=> Acetoacetyl-[acp] + CoA + CO2 (R10707, EC 2.3.1.180). Catalysed by 3-oxoacyl-[acyl-carrier-protein] synthase III: fabH (GO499_03225).

Further reactions
* Hexadecanoic acid => Palmitoyl-CoA. ATP + Hexadecanoic acid + CoA <=> AMP + Palmitoyl-CoA + Diphosphate (R01280, EC 6.2.1.3). Catalysed by long-chain-fatty-acid---CoA ligase: GO499_13545.
* Acyl-[acyl-carrier protein] + Malonyl-[acyl-carrier protein] => 3-Oxoacyl-[acyl-carrier protein]. Acyl-[acyl-carrier protein] + Malonyl-[acyl-carrier protein] <=> 3-Oxoacyl-[acyl-carrier protein] + CO2 + Acyl-carrier protein (R02768, EC 2.3.1.179, 2.3.1.41). Catalysed by 3-oxoacyl-[acyl-carrier-protein] synthase I: fabB; 3-oxoacyl-[acyl-carrier-protein] synthase II: fabF.
* 3-Oxoacyl-[acyl-carrier protein] <=> (3R)-3-Hydroxyacyl-[acyl-carrier protein]. (3R)-3-Hydroxyacyl-[acyl-carrier protein] + NADP+ <=> 3-Oxoacyl-[acyl-carrier protein] + NADPH + H+ (R02767, EC 1.1.1.100). Catalysed by 3-oxoacyl-[acyl-carrier protein] reductase: fabG, GO499_05255, GO499_09480, GO499_14880.
* (3R)-3-Hydroxyacyl-[acyl-carrier protein] <=> trans-2,3-Dehydroacyl-[acyl-carrier protein]. (3R)-3-Hydroxyacyl-[acyl-carrier protein] <=> trans-2,3-Dehydroacyl-[acyl-carrier protein] + H2O (R10208, EC 4.2.1.59). Catalysed by 3-hydroxyacyl-[acyl-carrier protein] dehydratase / trans-2-decenoyl-[acyl-carrier protein] isomerase: fabA; 3-hydroxyacyl-[acyl-carrier-protein] dehydratase: fabZ.
* trans-2,3-Dehydroacyl-[acyl-carrier protein] <=> Acyl-[acyl-carrier protein]. Acyl-[acyl-carrier protein] + NAD+ <=> trans-2,3-Dehydroacyl-[acyl-carrier protein] + NADH + H+ (R01403, EC 1.3.1.9). Catalysed by enoyl-[acyl-carrier protein] reductase I: fabI, GO499_18135.
* trans-2,3-Dehydroacyl-[acyl-carrier protein] <=> Acyl-[acyl-carrier protein]. Acyl-[acyl-carrier protein] + NADP+ <=> trans-2,3-Dehydroacyl-[acyl-carrier protein] + NADPH + H+ (R01404, EC 1.3.1.10). Catalysed by enoyl-[acyl-carrier protein] reductase I: fabI, GO499_18135.
* Hexadecanoyl-[acp] + Malonyl-[acyl-carrier protein] => 3-Oxostearoyl-[acp]. Hexadecanoyl-[acp] + Malonyl-[acyl-carrier protein] <=> 3-Oxostearoyl-[acp] + Acyl-carrier protein + CO2 (R07762, EC 2.3.1.179, 2.3.1.41). Catalysed by 3-oxoacyl-[acyl-carrier-protein] synthase I: fabB; 3-oxoacyl-[acyl-carrier-protein] synthase II: fabF.
* 3-Oxostearoyl-[acp] <=> (3R)-3-Hydroxyoctadecanoyl-[acyl-carrier protein]. 3-Oxostearoyl-[acp] + NADPH + H+ <=> (3R)-3-Hydroxyoctadecanoyl-[acyl-carrier protein] + NADP+ (R07763, EC 1.1.1.100). Catalysed by 3-oxoacyl-[acyl-carrier protein] reductase: fabG, GO499_05255, GO499_09480, GO499_14880.
* (3R)-3-Hydroxyoctadecanoyl-[acyl-carrier protein] <=> (2E)-Octadecenoyl-[acp]. (3R)-3-Hydroxyoctadecanoyl-[acyl-carrier protein] <=> (2E)-Octadecenoyl-[acp] + H2O (R07764, EC 2.3.1.-, 4.2.1.-). Catalysed by 3-hydroxyacyl-[acyl-carrier-protein] dehydratase: fabZ.
* (2E)-Octadecenoyl-[acp] <=> Octadecanoyl-[acyl-carrier protein]. (2E)-Octadecenoyl-[acp] + NADH + H+ <=> Octadecanoyl-[acyl-carrier protein] + NAD+ (R07765, EC 1.3.1.9). Catalysed by enoyl-[acyl-carrier protein] reductase I: fabI, GO499_18135.
* trans-Dec-2-enoyl-[acp] <=> cis-Dec-3-enoyl-[acp] (R07639, EC 5.3.3.14). Catalysed by 3-hydroxyacyl-[acyl-carrier protein] dehydratase / trans-2-decenoyl-[acyl-carrier protein] isomerase: fabA.
* Long-chain fatty acid => Long-chain acyl-CoA. ATP + Long-chain fatty acid + CoA <=> AMP + Diphosphate + Long-chain acyl-CoA (R00390, EC 6.2.1.3). Catalysed by long-chain-fatty-acid---CoA ligase: GO499_13545.

Other genes on the map
* GO499_04725: acyl carrier protein [K02078]
* GO499_08320: acyl carrier protein [K02078]

Modules complete in this genome
* beta-Oxidation, acyl-CoA synthesis (M00086)
* Fatty acid biosynthesis, initiation (M00082)
* Fatty acid biosynthesis, elongation (M00083)
